AGORA2 Clostridium senegalense JC122: Valine, leucine, and isoleucine metabolism
Organism: Clostridium senegalense JC122
9 reactions and 6 genes.

1. acyl-CoA dehydrogenase (Isobutiryl-CoA) (ACOADH2), EC 1.3.8.1
   2 isobutyryl-CoA(4-) + O2 -> 2 2-Methylprop-2-enoyl-CoA + 2 H2O  (cytosol)
   Genes: CSGHG_RS06615 or CSGHG_RS22830
   MetaNetX MNXR428

2. Isoleucine Transaminase (ILETA), EC 2.6.1.42
   2-Oxoglutarate + L-isoleucine <-> 3-methyl-2-oxopentanoate + L-glutamate  (cytosol)
   Genes: CSGHG_RS02755
   Rhea 24804; KEGG R02199; MetaNetX MNXR96228

3. 2-oxoisovalerate dehydrogenase (acylating; 3-methyl-2-oxopentanoate) (OIVD3), EC 1.2.1.25
   3-methyl-2-oxopentanoate + CoA + NAD+ -> 2-methylbutanoyl-CoA(4-) + CO2 + NADH  (cytosol)
   MetaNetX MNXR79602

4. (S)-2-methylbutanoyl-CoA:oxygen 2,3-oxidoreductase (ACOAD20), EC 1.3.8.1
   2 2-methylbutanoyl-CoA(4-) + O2 -> 2 2-methylcrotonoyl-CoA(4-) + 2 H2O  (cytosol)
   Genes: CSGHG_RS06615 or CSGHG_RS22830
   MetaNetX MNXR79601

5. Leucine Transaminase (LEUTA), EC 2.6.1.42, 2.6.1.6, 2.6.1.67
   2-Oxoglutarate + L-leucine <-> 4-methyl-2-oxopentanoate + L-glutamate  (cytosol)
   Genes: CSGHG_RS02755
   Rhea 18324; KEGG R01090; MetaNetX MNXR96229

6. 2-oxoisovalerate dehydrogenase (acylating; 4-methyl-2-oxopentaoate) (OIVD1r), EC 1.2.1.25
   4-methyl-2-oxopentanoate + CoA + NAD+ <-> CO2 + Isovaleryl-CoA + NADH  (cytosol)
   MetaNetX MNXR3955

7. Valine Transaminase (VALTA), EC 2.6.1.42, 2.6.1.6
   2-Oxoglutarate + L-valine <-> 3-methyl-2-oxobutanoate + L-glutamate  (cytosol)
   Genes: CSGHG_RS02755
   KEGG R01214; MetaNetX MNXR96230

8. 2-Methylacetyl-CoA thiolase (MACCOAT), EC 2.3.1.16
   2-methylacetoacetyl-CoA(4-) + CoA -> Acetyl-CoA + Propanoyl-CoA  (cytosol)
   Genes: CSGHG_RS04970
   MetaNetX MNXR342

9. 3-oxoacid CoA-transferase (Succinyl-CoA: acetoacetate) (OCOAT1r), EC 2.8.3.5
   Acetoacetate + Succinyl-CoA <-> Acetoacetyl-CoA + Succinate  (cytosol)
   Genes: CSGHG_RS10450 and CSGHG_RS10455
   MetaNetX MNXR3946

Genes: CSGHG_RS06615, CSGHG_RS22830, CSGHG_RS02755, CSGHG_RS04970, CSGHG_RS10450, CSGHG_RS10455